FGFR2b ligand binding and activation

Organism: Bos taurus
Source: Reactome R-BTA-190377; GO: fibroblast growth factor receptor signaling pathway (GO:0008543)

Inferred computationally, by protein orthology, from the curated human pathway; names of forms and residue numbers follow that pathway's proteins.

PMID: 16597617

Part of: FGFR2 ligand binding and activation

Steps, following the curated links (steps without a link are placed after those that make their inputs):

Step 1: FGFBPs bind FGFs
Equation: FGFBP1 + FGF2,7,10,22 -> FGFBP:FGF
Takes place in: extracellular region
Where:
  FGF2,7,10,22 = any of FGF10, FGF2(143-288), FGF22, FGF7
  FGFBP:FGF = complex of FGFBP1, FGF2,7,10,22
PMID: 1885605, 11509569, 16324873, 15806171

Step 2: FGFR2b binds to FGF
Equation: 2 FGFR2b [plasma membrane] + HS [extracellular region] + 2 FGFR2b-binding FGFs [extracellular region] -> FGFR2b homodimer bound to FGF [plasma membrane]
Positive regulators: FGFBP:FGF [extracellular region] | HS [extracellular region]
Where:
  FGFR2b = any of FGFR2b long (FGFR2), FGFR2b short (FGFR2)
  HS = heparan sulfate
  FGFR2b-binding FGFs = any of FGF1, FGF3, FGF7, FGF10, FGF22
  FGFR2b homodimer bound to FGF = any of FGFR2b long homodimer bound to FGF, FGFR2b short homodimer bound to FGF
  FGFR2b long homodimer bound to FGF = complex of FGFR2b long homodimer, HS, 2 FGFR2b-binding FGFs
  FGFR2b long homodimer = complex of 2 FGFR2b long (FGFR2)
  FGFR2b short homodimer bound to FGF = complex of FGFR2b short homodimer, HS, 2 FGFR2b-binding FGFs
  FGFR2b short homodimer = complex of 2 FGFR2b short (FGFR2)
PMID: 15863029, 1697263, 16597617
Next: step 3

Step 3: Autocatalytic phosphorylation of FGFR2b
Equation: FGFR2b homodimer bound to FGF [plasma membrane] + 16 ATP [cytosol] -> 16 ADP [cytosol] + Activated FGFR2b homodimer bound to FGF [plasma membrane]
Enzyme or catalyst: FGFR2b homodimer bound to FGF [plasma membrane], protein tyrosine kinase activity (EC 2.7.10.2)
Where:
  Activated FGFR2b homodimer bound to FGF = any of Activated FGFR2b long homodimer, Activated FGFR2b short homodimer bound to FGF
  Activated FGFR2b long homodimer = complex of HS, 2 FGFR2b-binding FGFs, 2 p-8Y-FGFR2-3
  p-8Y-FGFR2-3: with O4'-phospho-L-tyrosine at 467, O4'-phospho-L-tyrosine at 587, O4'-phospho-L-tyrosine at 589, O4'-phospho-L-tyrosine at 657, O4'-phospho-L-tyrosine at 658, O4'-phospho-L-tyrosine at 734, O4'-phospho-L-tyrosine at 770, O4'-phospho-L-tyrosine at 780
  Activated FGFR2b short homodimer bound to FGF = complex of 2 phospho-Phosphorylated Fibroblast growth factor receptor 2b short (FGFR2), HS, 2 FGFR2b-binding FGFs
  phospho-Phosphorylated Fibroblast growth factor receptor 2b short (FGFR2): with O4'-phospho-L-tyrosine at 465, O4'-phospho-L-tyrosine at 585, O4'-phospho-L-tyrosine at 587, O4'-phospho-L-tyrosine at 655, O4'-phospho-L-tyrosine at 656, O4'-phospho-L-tyrosine at 732, O4'-phospho-L-tyrosine at 768, O4'-phospho-L-tyrosine at 777
PMID: 1656221, 1379698, 1697263, 11294897, 8622701
Leads on, in another pathway, to: Activated FGFR2 binds FRS2 (in FRS-mediated FGFR2 signaling); Activated FGFR2 binds SHC1 (in SHC-mediated cascade:FGFR2); Activated FGFR2 binds PLCG1 (in Phospholipase C-mediated cascade; FGFR2); Activated FGFR2 binds FRS3 (in FRS-mediated FGFR2 signaling)

Members (8): FGF1, FGF10, FGF2, FGF22, FGF3, FGF7, FGFBP1, FGFR2